Saccharomyces_eubayanus (Yeast-Species-GEMs, models): Inositol phosphate metabolism (part 2 of 2)
Organism: Saccharomyces eubayanus
175 reactions and 17 genes.

96. PI 3,5-P2 phosphatase (1-16:0, 2-16:1), cell envelope, EC 3.1.3.-, 3.1.3.36
   H2O + 1-phosphatidyl-1D-myo-inositol 3,5-bisphosphate (1-16:0, 2-16:1) -> 1-phosphatidyl-1D-myo-inositol 3-phosphate (1-16:0, 2-16:1) + phosphate  (cell envelope)
   Genes: A0A0L8RC91_SACEU or A0A0L8RB12_SACEU or A0A0L8RHQ8_SACEU

97. PI 3-P phosphatase (1-16:0, 2-16:1), cell envelope, EC 3.1.3.-, 3.1.3.36
   H2O + 1-phosphatidyl-1D-myo-inositol 3-phosphate (1-16:0, 2-16:1) -> 1-phosphatidyl-1D-myo-inositol (1-16:0, 2-16:1) + phosphate  (cell envelope)
   Genes: A0A0L8RC91_SACEU or A0A0L8RB12_SACEU or A0A0L8RHQ8_SACEU

98. phosphatidylinositol 4-kinase (1-16:0, 2-16:1), cell envelope, EC 2.7.1.67
   ATP + 1-phosphatidyl-1D-myo-inositol (1-16:0, 2-16:1) -> H+ + ADP + 1-phosphatidyl-1D-myo-inositol 4-phosphate (1-16:0, 2-16:1)  (cell envelope)
   Genes: A0A0L8RFI0_SACEU

99. PI 4-P 5-kinase (1-16:0, 2-16:1), cell envelope, EC 2.7.1.68
   ATP + 1-phosphatidyl-1D-myo-inositol 4-phosphate (1-16:0, 2-16:1) -> H+ + ADP + 1-phosphatidyl-1D-myo-inositol 4,5-bisphosphate (1-16:0, 2-16:1)  (cell envelope)
   Genes: A0A0L8RPF0_SACEU

100. PI 4,5-P2 phosphatase (1-16:0, 2-16:1), cell envelope, EC 3.1.3.-, 3.1.3.36
   1-phosphatidyl-1D-myo-inositol 4,5-bisphosphate (1-16:0, 2-16:1) + H2O -> 1-phosphatidyl-1D-myo-inositol 4-phosphate (1-16:0, 2-16:1) + phosphate  (cell envelope)
   Genes: A0A0L8RC91_SACEU or A0A0L8RB12_SACEU or A0A0L8RHQ8_SACEU

101. PI 4-P phosphatase (1-16:0, 2-16:1), cell envelope, EC 3.1.3.-, 3.1.3.36
   1-phosphatidyl-1D-myo-inositol 4-phosphate (1-16:0, 2-16:1) + H2O -> 1-phosphatidyl-1D-myo-inositol (1-16:0, 2-16:1) + phosphate  (cell envelope)
   Genes: A0A0L8RC91_SACEU or A0A0L8RB12_SACEU or A0A0L8RHQ8_SACEU

102. PI 3,5-P2 phosphatase (1-16:1, 2-16:1), cell envelope, EC 3.1.3.-, 3.1.3.36
   H2O + 1-phosphatidyl-1D-myo-inositol 3,5-bisphosphate (1-16:1, 2-16:1) -> phosphate + 1-phosphatidyl-1D-myo-inositol 3-phosphate (1-16:1, 2-16:1)  (cell envelope)
   Genes: A0A0L8RC91_SACEU or A0A0L8RB12_SACEU or A0A0L8RHQ8_SACEU

103. PI 3-P phosphatase (1-16:1, 2-16:1), cell envelope, EC 3.1.3.-, 3.1.3.36
   H2O + 1-phosphatidyl-1D-myo-inositol 3-phosphate (1-16:1, 2-16:1) -> 1-phosphatidyl-1D-myo-inositol (1-16:1, 2-16:1) + phosphate  (cell envelope)
   Genes: A0A0L8RC91_SACEU or A0A0L8RB12_SACEU or A0A0L8RHQ8_SACEU

104. phosphatidylinositol 4-kinase (1-16:1, 2-16:1), cell envelope, EC 2.7.1.67
   ATP + 1-phosphatidyl-1D-myo-inositol (1-16:1, 2-16:1) -> H+ + ADP + 1-phosphatidyl-1D-myo-inositol 4-phosphate (1-16:1, 2-16:1)  (cell envelope)
   Genes: A0A0L8RFI0_SACEU

105. PI 4-P 5-kinase (1-16:1, 2-16:1), cell envelope, EC 2.7.1.68
   ATP + 1-phosphatidyl-1D-myo-inositol 4-phosphate (1-16:1, 2-16:1) -> H+ + ADP + 1-phosphatidyl-1D-myo-inositol 4,5-bisphosphate (1-16:1, 2-16:1)  (cell envelope)
   Genes: A0A0L8RPF0_SACEU

106. PI 4,5-P2 phosphatase (1-16:1, 2-16:1), cell envelope, EC 3.1.3.-, 3.1.3.36
   1-phosphatidyl-1D-myo-inositol 4,5-bisphosphate (1-16:1, 2-16:1) + H2O -> 1-phosphatidyl-1D-myo-inositol 4-phosphate (1-16:1, 2-16:1) + phosphate  (cell envelope)
   Genes: A0A0L8RC91_SACEU or A0A0L8RB12_SACEU or A0A0L8RHQ8_SACEU

107. PI 4-P phosphatase (1-16:1, 2-16:1), cell envelope, EC 3.1.3.-, 3.1.3.36
   1-phosphatidyl-1D-myo-inositol 4-phosphate (1-16:1, 2-16:1) + H2O -> 1-phosphatidyl-1D-myo-inositol (1-16:1, 2-16:1) + phosphate  (cell envelope)
   Genes: A0A0L8RC91_SACEU or A0A0L8RB12_SACEU or A0A0L8RHQ8_SACEU

108. PI 3,5-P2 phosphatase (1-18:0, 2-16:1), cell envelope, EC 3.1.3.-, 3.1.3.36
   H2O + 1-phosphatidyl-1D-myo-inositol 3,5-bisphosphate (1-18:0, 2-16:1) -> phosphate + 1-phosphatidyl-1D-myo-inositol 3-phosphate (1-18:0, 2-16:1)  (cell envelope)
   Genes: A0A0L8RC91_SACEU or A0A0L8RB12_SACEU or A0A0L8RHQ8_SACEU

109. PI 3-P phosphatase (1-18:0, 2-16:1), cell envelope, EC 3.1.3.-, 3.1.3.36
   H2O + 1-phosphatidyl-1D-myo-inositol 3-phosphate (1-18:0, 2-16:1) -> 1-phosphatidyl-1D-myo-inositol (1-18:0, 2-16:1) + phosphate  (cell envelope)
   Genes: A0A0L8RC91_SACEU or A0A0L8RB12_SACEU or A0A0L8RHQ8_SACEU

110. phosphatidylinositol 4-kinase (1-18:0, 2-16:1), cell envelope, EC 2.7.1.67
   ATP + 1-phosphatidyl-1D-myo-inositol (1-18:0, 2-16:1) -> H+ + ADP + 1-phosphatidyl-1D-myo-inositol 4-phosphate (1-18:0, 2-16:1)  (cell envelope)
   Genes: A0A0L8RFI0_SACEU

111. PI 4-P 5-kinase (1-18:0, 2-16:1), cell envelope, EC 2.7.1.68
   ATP + 1-phosphatidyl-1D-myo-inositol 4-phosphate (1-18:0, 2-16:1) -> H+ + ADP + 1-phosphatidyl-1D-myo-inositol 4,5-bisphosphate (1-18:0, 2-16:1)  (cell envelope)
   Genes: A0A0L8RPF0_SACEU

112. PI 4,5-P2 phosphatase (1-18:0, 2-16:1), cell envelope, EC 3.1.3.-, 3.1.3.36
   1-phosphatidyl-1D-myo-inositol 4,5-bisphosphate (1-18:0, 2-16:1) + H2O -> 1-phosphatidyl-1D-myo-inositol 4-phosphate (1-18:0, 2-16:1) + phosphate  (cell envelope)
   Genes: A0A0L8RC91_SACEU or A0A0L8RB12_SACEU or A0A0L8RHQ8_SACEU

113. PI 4-P phosphatase (1-18:0, 2-16:1), cell envelope, EC 3.1.3.-, 3.1.3.36
   1-phosphatidyl-1D-myo-inositol 4-phosphate (1-18:0, 2-16:1) + H2O -> 1-phosphatidyl-1D-myo-inositol (1-18:0, 2-16:1) + phosphate  (cell envelope)
   Genes: A0A0L8RC91_SACEU or A0A0L8RB12_SACEU or A0A0L8RHQ8_SACEU

114. PI 3,5-P2 phosphatase (1-18:1, 2-16:1), cell envelope, EC 3.1.3.-, 3.1.3.36
   H2O + 1-phosphatidyl-1D-myo-inositol 3,5-bisphosphate (1-18:1, 2-16:1) -> phosphate + 1-phosphatidyl-1D-myo-inositol 3-phosphate (1-18:1, 2-16:1)  (cell envelope)
   Genes: A0A0L8RC91_SACEU or A0A0L8RB12_SACEU or A0A0L8RHQ8_SACEU

115. PI 3-P phosphatase (1-18:1, 2-16:1), cell envelope, EC 3.1.3.-, 3.1.3.36
   H2O + 1-phosphatidyl-1D-myo-inositol 3-phosphate (1-18:1, 2-16:1) -> 1-phosphatidyl-1D-myo-inositol (1-18:1, 2-16:1) + phosphate  (cell envelope)
   Genes: A0A0L8RC91_SACEU or A0A0L8RB12_SACEU or A0A0L8RHQ8_SACEU

116. phosphatidylinositol 4-kinase (1-18:1, 2-16:1), cell envelope, EC 2.7.1.67
   ATP + 1-phosphatidyl-1D-myo-inositol (1-18:1, 2-16:1) -> H+ + ADP + 1-phosphatidyl-1D-myo-inositol 4-phosphate (1-18:1, 2-16:1)  (cell envelope)
   Genes: A0A0L8RFI0_SACEU

117. PI 4-P 5-kinase (1-18:1, 2-16:1), cell envelope, EC 2.7.1.68
   ATP + 1-phosphatidyl-1D-myo-inositol 4-phosphate (1-18:1, 2-16:1) -> H+ + ADP + 1-phosphatidyl-1D-myo-inositol 4,5-bisphosphate (1-18:1, 2-16:1)  (cell envelope)
   Genes: A0A0L8RPF0_SACEU

118. PI 4,5-P2 phosphatase (1-18:1, 2-16:1), cell envelope, EC 3.1.3.-, 3.1.3.36
   1-phosphatidyl-1D-myo-inositol 4,5-bisphosphate (1-18:1, 2-16:1) + H2O -> 1-phosphatidyl-1D-myo-inositol 4-phosphate (1-18:1, 2-16:1) + phosphate  (cell envelope)
   Genes: A0A0L8RC91_SACEU or A0A0L8RB12_SACEU or A0A0L8RHQ8_SACEU

119. PI 4-P phosphatase (1-18:1, 2-16:1), cell envelope, EC 3.1.3.-, 3.1.3.36
   1-phosphatidyl-1D-myo-inositol 4-phosphate (1-18:1, 2-16:1) + H2O -> 1-phosphatidyl-1D-myo-inositol (1-18:1, 2-16:1) + phosphate  (cell envelope)
   Genes: A0A0L8RC91_SACEU or A0A0L8RB12_SACEU or A0A0L8RHQ8_SACEU

120. PI 3,5-P2 phosphatase (1-16:0, 2-18:1), cell envelope, EC 3.1.3.-, 3.1.3.36
   H2O + 1-phosphatidyl-1D-myo-inositol 3,5-bisphosphate (1-16:0, 2-18:1) -> phosphate + 1-phosphatidyl-1D-myo-inositol 3-phosphate (1-16:0, 2-18:1)  (cell envelope)
   Genes: A0A0L8RC91_SACEU or A0A0L8RB12_SACEU or A0A0L8RHQ8_SACEU

121. PI 3-P phosphatase (1-16:0, 2-18:1), cell envelope, EC 3.1.3.-, 3.1.3.36
   H2O + 1-phosphatidyl-1D-myo-inositol 3-phosphate (1-16:0, 2-18:1) -> 1-phosphatidyl-1D-myo-inositol (1-16:0, 2-18:1) + phosphate  (cell envelope)
   Genes: A0A0L8RC91_SACEU or A0A0L8RB12_SACEU or A0A0L8RHQ8_SACEU

122. phosphatidylinositol 4-kinase (1-16:0, 2-18:1), cell envelope, EC 2.7.1.67
   ATP + 1-phosphatidyl-1D-myo-inositol (1-16:0, 2-18:1) -> H+ + ADP + 1-phosphatidyl-1D-myo-inositol 4-phosphate (1-16:0, 2-18:1)  (cell envelope)
   Genes: A0A0L8RFI0_SACEU

123. PI 4-P 5-kinase (1-16:0, 2-18:1), cell envelope, EC 2.7.1.68
   ATP + 1-phosphatidyl-1D-myo-inositol 4-phosphate (1-16:0, 2-18:1) -> H+ + ADP + 1-phosphatidyl-1D-myo-inositol 4,5-bisphosphate (1-16:0, 2-18:1)  (cell envelope)
   Genes: A0A0L8RPF0_SACEU

124. PI 4,5-P2 phosphatase (1-16:0, 2-18:1), cell envelope, EC 3.1.3.-, 3.1.3.36
   1-phosphatidyl-1D-myo-inositol 4,5-bisphosphate (1-16:0, 2-18:1) + H2O -> 1-phosphatidyl-1D-myo-inositol 4-phosphate (1-16:0, 2-18:1) + phosphate  (cell envelope)
   Genes: A0A0L8RC91_SACEU or A0A0L8RB12_SACEU or A0A0L8RHQ8_SACEU

125. PI 4-P phosphatase (1-16:0, 2-18:1), cell envelope, EC 3.1.3.-, 3.1.3.36
   1-phosphatidyl-1D-myo-inositol 4-phosphate (1-16:0, 2-18:1) + H2O -> 1-phosphatidyl-1D-myo-inositol (1-16:0, 2-18:1) + phosphate  (cell envelope)
   Genes: A0A0L8RC91_SACEU or A0A0L8RB12_SACEU or A0A0L8RHQ8_SACEU

126. PI 3,5-P2 phosphatase (1-16:1, 2-18:1), cell envelope, EC 3.1.3.-, 3.1.3.36
   H2O + 1-phosphatidyl-1D-myo-inositol 3,5-bisphosphate (1-16:1, 2-18:1) -> phosphate + 1-phosphatidyl-1D-myo-inositol 3-phosphate (1-16:1, 2-18:1)  (cell envelope)
   Genes: A0A0L8RC91_SACEU or A0A0L8RB12_SACEU or A0A0L8RHQ8_SACEU

127. PI 3-P phosphatase (1-16:1, 2-18:1), cell envelope, EC 3.1.3.-, 3.1.3.36
   H2O + 1-phosphatidyl-1D-myo-inositol 3-phosphate (1-16:1, 2-18:1) -> 1-phosphatidyl-1D-myo-inositol (1-16:1, 2-18:1) + phosphate  (cell envelope)
   Genes: A0A0L8RC91_SACEU or A0A0L8RB12_SACEU or A0A0L8RHQ8_SACEU

128. phosphatidylinositol 4-kinase (1-16:1, 2-18:1), cell envelope, EC 2.7.1.67
   ATP + 1-phosphatidyl-1D-myo-inositol (1-16:1, 2-18:1) -> H+ + ADP + 1-phosphatidyl-1D-myo-inositol 4-phosphate (1-16:1, 2-18:1)  (cell envelope)
   Genes: A0A0L8RFI0_SACEU

129. PI 4-P 5-kinase (1-16:1, 2-18:1), cell envelope, EC 2.7.1.68
   ATP + 1-phosphatidyl-1D-myo-inositol 4-phosphate (1-16:1, 2-18:1) -> H+ + ADP + 1-phosphatidyl-1D-myo-inositol 4,5-bisphosphate (1-16:1, 2-18:1)  (cell envelope)
   Genes: A0A0L8RPF0_SACEU

130. PI 4,5-P2 phosphatase (1-16:1, 2-18:1), cell envelope, EC 3.1.3.-, 3.1.3.36
   1-phosphatidyl-1D-myo-inositol 4,5-bisphosphate (1-16:1, 2-18:1) + H2O -> 1-phosphatidyl-1D-myo-inositol 4-phosphate (1-16:1, 2-18:1) + phosphate  (cell envelope)
   Genes: A0A0L8RC91_SACEU or A0A0L8RB12_SACEU or A0A0L8RHQ8_SACEU

131. PI 4-P phosphatase (1-16:1, 2-18:1), cell envelope, EC 3.1.3.-, 3.1.3.36
   1-phosphatidyl-1D-myo-inositol 4-phosphate (1-16:1, 2-18:1) + H2O -> 1-phosphatidyl-1D-myo-inositol (1-16:1, 2-18:1) + phosphate  (cell envelope)
   Genes: A0A0L8RC91_SACEU or A0A0L8RB12_SACEU or A0A0L8RHQ8_SACEU

132. PI 3,5-P2 phosphatase (1-18:0, 2-18:1), cell envelope, EC 3.1.3.-, 3.1.3.36
   H2O + 1-phosphatidyl-1D-myo-inositol 3,5-bisphosphate (1-18:0, 2-18:1) -> phosphate + 1-phosphatidyl-1D-myo-inositol 3-phosphate (1-18:0, 2-18:1)  (cell envelope)
   Genes: A0A0L8RC91_SACEU or A0A0L8RB12_SACEU or A0A0L8RHQ8_SACEU

133. PI 3-P phosphatase (1-18:0, 2-18:1), cell envelope, EC 3.1.3.-, 3.1.3.36
   H2O + 1-phosphatidyl-1D-myo-inositol 3-phosphate (1-18:0, 2-18:1) -> 1-phosphatidyl-1D-myo-inositol (1-18:0, 2-18:1) + phosphate  (cell envelope)
   Genes: A0A0L8RC91_SACEU or A0A0L8RB12_SACEU or A0A0L8RHQ8_SACEU

134. phosphatidylinositol 4-kinase (1-18:0, 2-18:1), cell envelope, EC 2.7.1.67
   ATP + 1-phosphatidyl-1D-myo-inositol (1-18:0, 2-18:1) -> H+ + ADP + 1-phosphatidyl-1D-myo-inositol 4-phosphate (1-18:0, 2-18:1)  (cell envelope)
   Genes: A0A0L8RFI0_SACEU

135. PI 4-P 5-kinase (1-18:0, 2-18:1), cell envelope, EC 2.7.1.68
   ATP + 1-phosphatidyl-1D-myo-inositol 4-phosphate (1-18:0, 2-18:1) -> H+ + ADP + 1-phosphatidyl-1D-myo-inositol 4,5-bisphosphate (1-18:0, 2-18:1)  (cell envelope)
   Genes: A0A0L8RPF0_SACEU

136. PI 4,5-P2 phosphatase (1-18:0, 2-18:1), cell envelope, EC 3.1.3.-, 3.1.3.36
   1-phosphatidyl-1D-myo-inositol 4,5-bisphosphate (1-18:0, 2-18:1) + H2O -> 1-phosphatidyl-1D-myo-inositol 4-phosphate (1-18:0, 2-18:1) + phosphate  (cell envelope)
   Genes: A0A0L8RC91_SACEU or A0A0L8RB12_SACEU or A0A0L8RHQ8_SACEU

137. PI 4-P phosphatase (1-18:0, 2-18:1), cell envelope, EC 3.1.3.-, 3.1.3.36
   1-phosphatidyl-1D-myo-inositol 4-phosphate (1-18:0, 2-18:1) + H2O -> 1-phosphatidyl-1D-myo-inositol (1-18:0, 2-18:1) + phosphate  (cell envelope)
   Genes: A0A0L8RC91_SACEU or A0A0L8RB12_SACEU or A0A0L8RHQ8_SACEU

138. PI 3,5-P2 phosphatase (1-18:1, 2-18:1), cell envelope, EC 3.1.3.-, 3.1.3.36
   H2O + 1-phosphatidyl-1D-myo-inositol 3,5-bisphosphate (1-18:1, 2-18:1) -> phosphate + 1-phosphatidyl-1D-myo-inositol 3-phosphate (1-18:1, 2-18:1)  (cell envelope)
   Genes: A0A0L8RC91_SACEU or A0A0L8RB12_SACEU or A0A0L8RHQ8_SACEU

139. PI 3-P phosphatase (1-18:1, 2-18:1), cell envelope, EC 3.1.3.-, 3.1.3.36
   H2O + 1-phosphatidyl-1D-myo-inositol 3-phosphate (1-18:1, 2-18:1) -> 1-phosphatidyl-1D-myo-inositol (1-18:1, 2-18:1) + phosphate  (cell envelope)
   Genes: A0A0L8RC91_SACEU or A0A0L8RB12_SACEU or A0A0L8RHQ8_SACEU

140. phosphatidylinositol 4-kinase (1-18:1, 2-18:1), cell envelope, EC 2.7.1.67
   ATP + 1-phosphatidyl-1D-myo-inositol (1-18:1, 2-18:1) -> H+ + ADP + 1-phosphatidyl-1D-myo-inositol 4-phosphate (1-18:1, 2-18:1)  (cell envelope)
   Genes: A0A0L8RFI0_SACEU

141. PI 4-P 5-kinase (1-18:1, 2-18:1), cell envelope, EC 2.7.1.68
   ATP + 1-phosphatidyl-1D-myo-inositol 4-phosphate (1-18:1, 2-18:1) -> H+ + ADP + 1-phosphatidyl-1D-myo-inositol 4,5-bisphosphate (1-18:1, 2-18:1)  (cell envelope)
   Genes: A0A0L8RPF0_SACEU

142. PI 4,5-P2 phosphatase (1-18:1, 2-18:1), cell envelope, EC 3.1.3.-, 3.1.3.36
   1-phosphatidyl-1D-myo-inositol 4,5-bisphosphate (1-18:1, 2-18:1) + H2O -> 1-phosphatidyl-1D-myo-inositol 4-phosphate (1-18:1, 2-18:1) + phosphate  (cell envelope)
   Genes: A0A0L8RC91_SACEU or A0A0L8RB12_SACEU or A0A0L8RHQ8_SACEU

143. PI 4-P phosphatase (1-18:1, 2-18:1), cell envelope, EC 3.1.3.-, 3.1.3.36
   1-phosphatidyl-1D-myo-inositol 4-phosphate (1-18:1, 2-18:1) + H2O -> 1-phosphatidyl-1D-myo-inositol (1-18:1, 2-18:1) + phosphate  (cell envelope)
   Genes: A0A0L8RC91_SACEU or A0A0L8RB12_SACEU or A0A0L8RHQ8_SACEU

144. PI 3,5-P2 phosphatase (1-16:0, 2-16:1), cytoplasm, EC 3.1.3.-, 3.1.3.36
   H2O + 1-phosphatidyl-1D-myo-inositol 3,5-bisphosphate (1-16:0, 2-16:1) -> phosphate + 1-phosphatidyl-1D-myo-inositol 3-phosphate (1-16:0, 2-16:1)  (cytoplasm)
   Genes: A0A0L8RC91_SACEU or A0A0L8RB12_SACEU or A0A0L8RHQ8_SACEU

145. PI 3-P phosphatase (1-16:0, 2-16:1), cytoplasm, EC 3.1.3.-, 3.1.3.36, 3.1.3.64
   H2O + 1-phosphatidyl-1D-myo-inositol 3-phosphate (1-16:0, 2-16:1) -> phosphate + 1-phosphatidyl-1D-myo-inositol (1-16:0, 2-16:1)  (cytoplasm)
   Genes: A0A0L8RC91_SACEU or A0A0L8RHP9_SACEU or A0A0L8RB12_SACEU or A0A0L8RHQ8_SACEU

146. PI 3,5-P2 phosphatase (1-16:1, 2-16:1), cytoplasm, EC 3.1.3.-, 3.1.3.36
   H2O + 1-phosphatidyl-1D-myo-inositol 3,5-bisphosphate (1-16:1, 2-16:1) -> phosphate + 1-phosphatidyl-1D-myo-inositol 3-phosphate (1-16:1, 2-16:1)  (cytoplasm)
   Genes: A0A0L8RC91_SACEU or A0A0L8RB12_SACEU or A0A0L8RHQ8_SACEU

147. PI 3-P phosphatase (1-16:1, 2-16:1), cytoplasm, EC 3.1.3.-, 3.1.3.36, 3.1.3.64
   H2O + 1-phosphatidyl-1D-myo-inositol 3-phosphate (1-16:1, 2-16:1) -> phosphate + 1-phosphatidyl-1D-myo-inositol (1-16:1, 2-16:1)  (cytoplasm)
   Genes: A0A0L8RC91_SACEU or A0A0L8RHP9_SACEU or A0A0L8RB12_SACEU or A0A0L8RHQ8_SACEU

148. PI 3,5-P2 phosphatase (1-18:0, 2-16:1), cytoplasm, EC 3.1.3.-, 3.1.3.36
   H2O + 1-phosphatidyl-1D-myo-inositol 3,5-bisphosphate (1-18:0, 2-16:1) -> phosphate + 1-phosphatidyl-1D-myo-inositol 3-phosphate (1-18:0, 2-16:1)  (cytoplasm)
   Genes: A0A0L8RC91_SACEU or A0A0L8RB12_SACEU or A0A0L8RHQ8_SACEU

149. PI 3-P phosphatase (1-18:0, 2-16:1), cytoplasm, EC 3.1.3.-, 3.1.3.36, 3.1.3.64
   H2O + 1-phosphatidyl-1D-myo-inositol 3-phosphate (1-18:0, 2-16:1) -> phosphate + 1-phosphatidyl-1D-myo-inositol (1-18:0, 2-16:1)  (cytoplasm)
   Genes: A0A0L8RC91_SACEU or A0A0L8RHP9_SACEU or A0A0L8RB12_SACEU or A0A0L8RHQ8_SACEU

150. PI 3,5-P2 phosphatase (1-18:1, 2-16:1), cytoplasm, EC 3.1.3.-, 3.1.3.36
   H2O + 1-phosphatidyl-1D-myo-inositol 3,5-bisphosphate (1-18:1, 2-16:1) -> phosphate + 1-phosphatidyl-1D-myo-inositol 3-phosphate (1-18:1, 2-16:1)  (cytoplasm)
   Genes: A0A0L8RC91_SACEU or A0A0L8RB12_SACEU or A0A0L8RHQ8_SACEU

151. PI 3-P phosphatase (1-18:1, 2-16:1), cytoplasm, EC 3.1.3.-, 3.1.3.36, 3.1.3.64
   H2O + 1-phosphatidyl-1D-myo-inositol 3-phosphate (1-18:1, 2-16:1) -> phosphate + 1-phosphatidyl-1D-myo-inositol (1-18:1, 2-16:1)  (cytoplasm)
   Genes: A0A0L8RC91_SACEU or A0A0L8RHP9_SACEU or A0A0L8RB12_SACEU or A0A0L8RHQ8_SACEU

152. PI 3,5-P2 phosphatase (1-16:0, 2-18:1), cytoplasm, EC 3.1.3.-, 3.1.3.36
   H2O + 1-phosphatidyl-1D-myo-inositol 3,5-bisphosphate (1-16:0, 2-18:1) -> phosphate + 1-phosphatidyl-1D-myo-inositol 3-phosphate (1-16:0, 2-18:1)  (cytoplasm)
   Genes: A0A0L8RC91_SACEU or A0A0L8RB12_SACEU or A0A0L8RHQ8_SACEU

153. PI 3-P phosphatase (1-16:0, 2-18:1), cytoplasm, EC 3.1.3.-, 3.1.3.36, 3.1.3.64
   H2O + 1-phosphatidyl-1D-myo-inositol 3-phosphate (1-16:0, 2-18:1) -> phosphate + 1-phosphatidyl-1D-myo-inositol (1-16:0, 2-18:1)  (cytoplasm)
   Genes: A0A0L8RC91_SACEU or A0A0L8RHP9_SACEU or A0A0L8RB12_SACEU or A0A0L8RHQ8_SACEU

154. PI 3,5-P2 phosphatase (1-16:1, 2-18:1), cytoplasm, EC 3.1.3.-, 3.1.3.36
   H2O + 1-phosphatidyl-1D-myo-inositol 3,5-bisphosphate (1-16:1, 2-18:1) -> phosphate + 1-phosphatidyl-1D-myo-inositol 3-phosphate (1-16:1, 2-18:1)  (cytoplasm)
   Genes: A0A0L8RC91_SACEU or A0A0L8RB12_SACEU or A0A0L8RHQ8_SACEU

155. PI 3-P phosphatase (1-16:1, 2-18:1), cytoplasm, EC 3.1.3.-, 3.1.3.36, 3.1.3.64
   H2O + 1-phosphatidyl-1D-myo-inositol 3-phosphate (1-16:1, 2-18:1) -> phosphate + 1-phosphatidyl-1D-myo-inositol (1-16:1, 2-18:1)  (cytoplasm)
   Genes: A0A0L8RC91_SACEU or A0A0L8RHP9_SACEU or A0A0L8RB12_SACEU or A0A0L8RHQ8_SACEU

156. PI 3,5-P2 phosphatase (1-18:0, 2-18:1), cytoplasm, EC 3.1.3.-, 3.1.3.36
   H2O + 1-phosphatidyl-1D-myo-inositol 3,5-bisphosphate (1-18:0, 2-18:1) -> phosphate + 1-phosphatidyl-1D-myo-inositol 3-phosphate (1-18:0, 2-18:1)  (cytoplasm)
   Genes: A0A0L8RC91_SACEU or A0A0L8RB12_SACEU or A0A0L8RHQ8_SACEU

157. PI 3-P phosphatase (1-18:0, 2-18:1), cytoplasm, EC 3.1.3.-, 3.1.3.36, 3.1.3.64
   H2O + 1-phosphatidyl-1D-myo-inositol 3-phosphate (1-18:0, 2-18:1) -> phosphate + 1-phosphatidyl-1D-myo-inositol (1-18:0, 2-18:1)  (cytoplasm)
   Genes: A0A0L8RC91_SACEU or A0A0L8RHP9_SACEU or A0A0L8RB12_SACEU or A0A0L8RHQ8_SACEU

158. PI 3,5-P2 phosphatase (1-18:1, 2-18:1), cytoplasm, EC 3.1.3.-, 3.1.3.36
   H2O + 1-phosphatidyl-1D-myo-inositol 3,5-bisphosphate (1-18:1, 2-18:1) -> phosphate + 1-phosphatidyl-1D-myo-inositol 3-phosphate (1-18:1, 2-18:1)  (cytoplasm)
   Genes: A0A0L8RC91_SACEU or A0A0L8RB12_SACEU or A0A0L8RHQ8_SACEU

159. PI 3-P phosphatase (1-18:1, 2-18:1), cytoplasm, EC 3.1.3.-, 3.1.3.36, 3.1.3.64
   H2O + 1-phosphatidyl-1D-myo-inositol 3-phosphate (1-18:1, 2-18:1) -> phosphate + 1-phosphatidyl-1D-myo-inositol (1-18:1, 2-18:1)  (cytoplasm)
   Genes: A0A0L8RC91_SACEU or A0A0L8RHP9_SACEU or A0A0L8RB12_SACEU or A0A0L8RHQ8_SACEU

160. PI 4,5-P2 phosphatase (1-16:0, 2-16:1), cytoplasm, EC 3.1.3.-, 3.1.3.36
   H2O + 1-phosphatidyl-1D-myo-inositol 4,5-bisphosphate (1-16:0, 2-16:1) -> phosphate + 1-phosphatidyl-1D-myo-inositol 4-phosphate (1-16:0, 2-16:1)  (cytoplasm)
   Genes: A0A0L8RC91_SACEU or A0A0L8RB12_SACEU or A0A0L8RHQ8_SACEU

161. PI 4-P phosphatase (1-16:0, 2-16:1), cytoplasm, EC 3.1.3.-, 3.1.3.36
   H2O + 1-phosphatidyl-1D-myo-inositol 4-phosphate (1-16:0, 2-16:1) -> phosphate + 1-phosphatidyl-1D-myo-inositol (1-16:0, 2-16:1)  (cytoplasm)
   Genes: A0A0L8RC91_SACEU or A0A0L8RB12_SACEU or A0A0L8RHQ8_SACEU

162. PI 4,5-P2 phosphatase (1-16:1, 2-16:1), cytoplasm, EC 3.1.3.-, 3.1.3.36
   H2O + 1-phosphatidyl-1D-myo-inositol 4,5-bisphosphate (1-16:1, 2-16:1) -> phosphate + 1-phosphatidyl-1D-myo-inositol 4-phosphate (1-16:1, 2-16:1)  (cytoplasm)
   Genes: A0A0L8RC91_SACEU or A0A0L8RB12_SACEU or A0A0L8RHQ8_SACEU

163. PI 4-P phosphatase (1-16:1, 2-16:1), cytoplasm, EC 3.1.3.-, 3.1.3.36
   H2O + 1-phosphatidyl-1D-myo-inositol 4-phosphate (1-16:1, 2-16:1) -> phosphate + 1-phosphatidyl-1D-myo-inositol (1-16:1, 2-16:1)  (cytoplasm)
   Genes: A0A0L8RC91_SACEU or A0A0L8RB12_SACEU or A0A0L8RHQ8_SACEU

164. PI 4,5-P2 phosphatase (1-18:0, 2-16:1), cytoplasm, EC 3.1.3.-, 3.1.3.36
   H2O + 1-phosphatidyl-1D-myo-inositol 4,5-bisphosphate (1-18:0, 2-16:1) -> phosphate + 1-phosphatidyl-1D-myo-inositol 4-phosphate (1-18:0, 2-16:1)  (cytoplasm)
   Genes: A0A0L8RC91_SACEU or A0A0L8RB12_SACEU or A0A0L8RHQ8_SACEU

165. PI 4-P phosphatase (1-18:0, 2-16:1), cytoplasm, EC 3.1.3.-, 3.1.3.36
   H2O + 1-phosphatidyl-1D-myo-inositol 4-phosphate (1-18:0, 2-16:1) -> phosphate + 1-phosphatidyl-1D-myo-inositol (1-18:0, 2-16:1)  (cytoplasm)
   Genes: A0A0L8RC91_SACEU or A0A0L8RB12_SACEU or A0A0L8RHQ8_SACEU

166. PI 4,5-P2 phosphatase (1-18:1, 2-16:1), cytoplasm, EC 3.1.3.-, 3.1.3.36
   H2O + 1-phosphatidyl-1D-myo-inositol 4,5-bisphosphate (1-18:1, 2-16:1) -> phosphate + 1-phosphatidyl-1D-myo-inositol 4-phosphate (1-18:1, 2-16:1)  (cytoplasm)
   Genes: A0A0L8RC91_SACEU or A0A0L8RB12_SACEU or A0A0L8RHQ8_SACEU

167. PI 4-P phosphatase (1-18:1, 2-16:1), cytoplasm, EC 3.1.3.-, 3.1.3.36
   H2O + 1-phosphatidyl-1D-myo-inositol 4-phosphate (1-18:1, 2-16:1) -> phosphate + 1-phosphatidyl-1D-myo-inositol (1-18:1, 2-16:1)  (cytoplasm)
   Genes: A0A0L8RC91_SACEU or A0A0L8RB12_SACEU or A0A0L8RHQ8_SACEU

168. PI 4,5-P2 phosphatase (1-16:0, 2-18:1), cytoplasm, EC 3.1.3.-, 3.1.3.36
   H2O + 1-phosphatidyl-1D-myo-inositol 4,5-bisphosphate (1-16:0, 2-18:1) -> phosphate + 1-phosphatidyl-1D-myo-inositol 4-phosphate (1-16:0, 2-18:1)  (cytoplasm)
   Genes: A0A0L8RC91_SACEU or A0A0L8RB12_SACEU or A0A0L8RHQ8_SACEU

169. PI 4-P phosphatase (1-16:0, 2-18:1), cytoplasm, EC 3.1.3.-, 3.1.3.36
   H2O + 1-phosphatidyl-1D-myo-inositol 4-phosphate (1-16:0, 2-18:1) -> phosphate + 1-phosphatidyl-1D-myo-inositol (1-16:0, 2-18:1)  (cytoplasm)
   Genes: A0A0L8RC91_SACEU or A0A0L8RB12_SACEU or A0A0L8RHQ8_SACEU

170. PI 4,5-P2 phosphatase (1-16:1, 2-18:1), cytoplasm, EC 3.1.3.-, 3.1.3.36
   H2O + 1-phosphatidyl-1D-myo-inositol 4,5-bisphosphate (1-16:1, 2-18:1) -> phosphate + 1-phosphatidyl-1D-myo-inositol 4-phosphate (1-16:1, 2-18:1)  (cytoplasm)
   Genes: A0A0L8RC91_SACEU or A0A0L8RB12_SACEU or A0A0L8RHQ8_SACEU

171. PI 4-P phosphatase (1-16:1, 2-18:1), cytoplasm, EC 3.1.3.-, 3.1.3.36
   H2O + 1-phosphatidyl-1D-myo-inositol 4-phosphate (1-16:1, 2-18:1) -> phosphate + 1-phosphatidyl-1D-myo-inositol (1-16:1, 2-18:1)  (cytoplasm)
   Genes: A0A0L8RC91_SACEU or A0A0L8RB12_SACEU or A0A0L8RHQ8_SACEU

172. PI 4,5-P2 phosphatase (1-18:0, 2-18:1), cytoplasm, EC 3.1.3.-, 3.1.3.36
   H2O + 1-phosphatidyl-1D-myo-inositol 4,5-bisphosphate (1-18:0, 2-18:1) -> phosphate + 1-phosphatidyl-1D-myo-inositol 4-phosphate (1-18:0, 2-18:1)  (cytoplasm)
   Genes: A0A0L8RC91_SACEU or A0A0L8RB12_SACEU or A0A0L8RHQ8_SACEU

173. PI 4-P phosphatase (1-18:0, 2-18:1), cytoplasm, EC 3.1.3.-, 3.1.3.36
   H2O + 1-phosphatidyl-1D-myo-inositol 4-phosphate (1-18:0, 2-18:1) -> phosphate + 1-phosphatidyl-1D-myo-inositol (1-18:0, 2-18:1)  (cytoplasm)
   Genes: A0A0L8RC91_SACEU or A0A0L8RB12_SACEU or A0A0L8RHQ8_SACEU

174. PI 4,5-P2 phosphatase (1-18:1, 2-18:1), cytoplasm, EC 3.1.3.-, 3.1.3.36
   H2O + 1-phosphatidyl-1D-myo-inositol 4,5-bisphosphate (1-18:1, 2-18:1) -> phosphate + 1-phosphatidyl-1D-myo-inositol 4-phosphate (1-18:1, 2-18:1)  (cytoplasm)
   Genes: A0A0L8RC91_SACEU or A0A0L8RB12_SACEU or A0A0L8RHQ8_SACEU

175. PI 4-P phosphatase (1-18:1, 2-18:1), cytoplasm, EC 3.1.3.-, 3.1.3.36
   H2O + 1-phosphatidyl-1D-myo-inositol 4-phosphate (1-18:1, 2-18:1) -> phosphate + 1-phosphatidyl-1D-myo-inositol (1-18:1, 2-18:1)  (cytoplasm)
   Genes: A0A0L8RC91_SACEU or A0A0L8RB12_SACEU or A0A0L8RHQ8_SACEU